Activation of the pre-replicative complex

Organism: Danio rerio
Source: Reactome R-DRE-68962; GO: DNA replication initiation (GO:0006270)

Inferred computationally, by protein orthology, from the curated human pathway; names of forms and residue numbers follow that pathway's proteins.

References, PMID: 12169736, 10970868, 7502077, 11323433, 9765232, 11779870, 11459976, 10801458, 10402192, 9038340, 9829972, 11395502, 9353276

Part of: G1/S Transition; DNA Replication Pre-Initiation

Steps in order:

(1) Mcm10 associates with the pre-replicative complex, stabilizing Mcm2-7
MCM10 + pre-replicative complex => MCM10:pre-replicative complex
Compartment: nucleoplasm
Where:
  pre-replicative complex = complex of MCM2-7, CDT1:CDC6:ORC:origin complex
  MCM2-7 = complex of MCM3:MCM5, MCM2:MCM4:MCM6:MCM7
  MCM3:MCM5 = complex of MCM5, MCM3
  MCM2:MCM4:MCM6:MCM7 = complex of MCM2, MCM4:MCM6:MCM7
  MCM4:MCM6:MCM7 = complex of MCM4, MCM6, MCM7
  CDT1:CDC6:ORC:origin complex = complex of CDT1, CDC6:ORC:origin complex
  CDC6:ORC:origin complex = complex of ORC:origin of replication, CDC6
  ORC:origin of replication = complex of phospho-orc6, Orc2 associated with MCM8, Ghost homologue of origin of replication, ORC5, ORC4, ORC1, ORC3
  phospho-orc6: with O-phospho-L-threonine at 195
  Orc2 associated with MCM8 = complex of MCM8, ORC2
  MCM10:pre-replicative complex = complex of MCM10, pre-replicative complex
References, PMID: 14766746, 11095689, 9745018, 10783164, 12604790, 11864598, 15201046, 11282021, 9154825, 15494305
Leads to: step 2

(2) Cdt1 is displaced from the pre-replicative complex
MCM10:pre-replicative complex => CDT1 + MCM10:active pre-replicative complex
Compartment: nucleoplasm
Where:
  MCM10:active pre-replicative complex = complex of MCM10, active pre-replicative complex
  active pre-replicative complex = complex of MCM2-7, CDC6:ORC:origin complex
References, PMID: 12045100
Leads to: step 3, step 9

(3) CDK and DDK associate with the Mcm10:pre-replicative complex
DDK + CDK + MCM10:active pre-replicative complex => CDK:DDK:MCM10:active pre-replicative complex
Compartment: nucleoplasm
Where:
  DDK = complex of CDC7, DBF4
  CDK = complex of Ghost homologue of cyclin, CDK2
  CDK:DDK:MCM10:active pre-replicative complex = complex of DDK, CDK, MCM10:active pre-replicative complex
References, PMID: 10373557, 10523313
Leads to: step 4, step 8

(4) Cdc45 associates with the pre-replicative complex at the origin
CDC45 + CDK:DDK:MCM10:active pre-replicative complex => CDK:DDK:MCM10:active pre-replicative complex:CDC45
Compartment: nucleoplasm
Where:
  CDK:DDK:MCM10:active pre-replicative complex:CDC45 = complex of CDC45, CDK:DDK:MCM10:active pre-replicative complex
References, PMID: 10757793, 9660782, 7708676, 11756551, 10790374, 9554851, 10430907, 9335335, 12438414, 11296242, 10518787
Leads to: step 5

(5) DNA Replication Factor A (RPA) associates with the pre-replicative complex at the origin
RPA1-4 + CDK:DDK:MCM10:active pre-replicative complex:CDC45 => CDK:DDK:MCM10:active pre-replicative complex:CDC45:RPA1-4
Compartment: nucleoplasm
Where:
  RPA1-4 = complex of rpa2, RPA2, RPA3, RPA1
  CDK:DDK:MCM10:active pre-replicative complex:CDC45:RPA1-4 = complex of RPA1-4, CDK:DDK:MCM10:active pre-replicative complex:CDC45
References, PMID: 2200738, 10757793, 10473346, 9242902, 1311258, 10882098
Leads to: step 7, step 6

(6) DNA polymerase epsilon binds at the origin
origin of replication + DNA polymerase epsilon => DNA polymerase epsilon:origin complex
Compartment: nucleoplasm
Activators (+): CDK:DDK:MCM10:active pre-replicative complex:CDC45:RPA1-4
Where:
  DNA polymerase epsilon = complex of POLE3, POLE4, POLE2, POLE
  DNA polymerase epsilon:origin complex = complex of origin of replication, DNA polymerase epsilon
References, PMID: 12045100
Leads to: step 7

(7) DNA polymerase alpha:primase binds at the origin
DNA polymerase epsilon:origin complex + DNA polymerase alpha:primase => DNA polymerase alpha:primase:DNA polymerase alpha:origin complex
Compartment: nucleoplasm
Activators (+): CDK:DDK:MCM10:active pre-replicative complex:CDC45:RPA1-4
Where:
  DNA polymerase alpha:primase = complex of PRIM1:PRIM2, POLA1, POLA2
  PRIM1:PRIM2 = complex of PRIM1, B8JIP2
  DNA polymerase alpha:primase:DNA polymerase alpha:origin complex = complex of DNA polymerase epsilon:origin complex, DNA polymerase alpha:primase
References, PMID: 11395402, 10757793, 8253737, 10882098, 12045100
Leads on, in another pathway, to: The primase component of DNA polymerase:primase synthesizes a 6-10 nucleotide RNA primer at the origin (in DNA replication initiation)

(8) Mcm2-7 is phosphorylated by DDK
MCM2-7 + ATP => p-MCM2-7 + ADP
Compartment: nucleoplasm
Enzyme or catalyst: DDK, protein tyrosine kinase activity (EC 2.7.10.2)
Where:
  p-MCM2-7 = complex of Pi, MCM2-7
References, PMID: 10846177

(9) CDT1 binds geminin
CDT1 + GMNN => CDT1:GMNN
Compartment: nucleoplasm
Where:
  CDT1:GMNN = complex of CDT1, GMNN
References, PMID: 11125146, 25231993

Members (32): B8JIP2, cdc45, cdc6, cdc7, cdk2, cdt1, dbf4, gmnn, mcm10, mcm2, mcm3, mcm4, mcm5, mcm6, mcm7, mcm8, orc1, orc2, orc3, orc4, orc5, orc6, pola1, pola2, pole, pole2, pole3, pole4, prim1, rpa1, rpa2, rpa3